# Pyruvate metabolism - Delftia lacustris
KEGG pathway dla00620
Organism: Delftia lacustris (Prokaryotes > Bacteria > Betaproteobacteria > Delftia)
Genes are placed on KEGG's reference pathway by orthology. The organism may not use every step.
Class: Metabolism > Carbohydrate metabolism

Pyruvate oxidation, pyruvate => acetyl-CoA (module M00307, complete in this genome)
1) Pyruvate + Thiamin diphosphate => 2-(alpha-Hydroxyethyl)thiamine diphosphate. Pyruvate + Thiamin diphosphate <=> 2-(alpha-Hydroxyethyl)thiamine diphosphate + CO2 (R00014, EC 1.2.4.1). Catalysed by pyruvate dehydrogenase E1 component: aceE (I6G47_04250), mdeB (I6G47_11720).
2) 2-(alpha-Hydroxyethyl)thiamine diphosphate + Enzyme N6-(lipoyl)lysine <=> [Dihydrolipoyllysine-residue acetyltransferase] S-acetyldihydrolipoyllysine + Thiamin diphosphate (R03270, EC 1.2.4.1). Catalysed by pyruvate dehydrogenase E1 component: aceE, mdeB.
3) [Dihydrolipoyllysine-residue acetyltransferase] S-acetyldihydrolipoyllysine <=> Acetyl-CoA + Enzyme N6-(dihydrolipoyl)lysine. Acetyl-CoA + Enzyme N6-(dihydrolipoyl)lysine <=> CoA + [Dihydrolipoyllysine-residue acetyltransferase] S-acetyldihydrolipoyllysine (R02569, EC 2.3.1.12). Catalysed by pyruvate dehydrogenase E2 component (dihydrolipoyllysine-residue acetyltransferase): aceF (I6G47_04255).
- Alternative to steps 1-3: Pyruvate => Acetyl-CoA. Pyruvate + CoA + NAD+ <=> Acetyl-CoA + CO2 + NADH + H+ (R00209, EC 1.2.1.104). Catalysed by pyruvate dehydrogenase E1 component: aceE, mdeB; dihydrolipoyl dehydrogenase: I6G47_04040, lpdA (I6G47_04260), lpdA (I6G47_06515); pyruvate dehydrogenase E2 component (dihydrolipoyllysine-residue acetyltransferase): aceF.
4) Enzyme N6-(dihydrolipoyl)lysine <=> Enzyme N6-(lipoyl)lysine. Enzyme N6-(dihydrolipoyl)lysine + NAD+ <=> Enzyme N6-(lipoyl)lysine + NADH + H+ (R07618, EC 1.8.1.4). Catalysed by dihydrolipoyl dehydrogenase: I6G47_04040, lpdA.

Phosphate acetyltransferase-acetate kinase pathway, acetyl-CoA => acetate (module M00579, complete in this genome)
1) Acetyl-CoA <=> Acetyl phosphate. Acetyl-CoA + Orthophosphate <=> CoA + Acetyl phosphate (R00230, EC 2.3.1.8). Catalysed by phosphate acetyltransferase: I6G47_14650, I6G47_20890.
2) Acetyl phosphate <=> Acetate. ATP + Acetate <=> ADP + Acetyl phosphate (R00315, EC 2.7.2.1). Catalysed by acetate kinase: I6G47_20895.

CAM (Crassulacean acid metabolism), dark (module M00168, complete in this genome)
1) Phosphoenolpyruvate + CO2 => Oxaloacetate. Orthophosphate + Oxaloacetate <=> H2O + Phosphoenolpyruvate + CO2 (R00345, EC 4.1.1.31). Catalysed by phosphoenolpyruvate carboxylase: ppc (I6G47_13040).
2) Oxaloacetate <=> (S)-Malate. (S)-Malate + NAD+ <=> Oxaloacetate + NADH + H+ (R00342, EC 1.1.1.37). Catalysed by malate dehydrogenase: I6G47_12060.

Further reactions
- (S)-Malate <=> Pyruvate + CO2. (S)-Malate + NADP+ <=> Pyruvate + CO2 + NADPH + H+ (R00216, EC 1.1.1.40). Catalysed by malate dehydrogenase (oxaloacetate-decarboxylating)(NADP+): I6G47_14000, I6G47_21595.
- Pyruvate <=> Phosphoenolpyruvate. ATP + Pyruvate + H2O <=> AMP + Phosphoenolpyruvate + Orthophosphate (R00199, EC 2.7.9.2). Catalysed by pyruvate, water dikinase: ppsA (I6G47_30715).
- Phosphoenolpyruvate => Pyruvate. ATP + Pyruvate <=> ADP + Phosphoenolpyruvate (R00200, EC 2.7.1.40). Catalysed by pyruvate kinase: pyk (I6G47_19995).
- Acetate <=> Acetyl-CoA. ATP + Acetate + CoA <=> ADP + Acetyl-CoA + Orthophosphate (R00229, EC 6.2.1.13). Catalysed by acetate---CoA ligase (ADP-forming): I6G47_10430, I6G47_17640.
- Acetate <=> Acetyl adenylate. ATP + Acetate <=> Diphosphate + Acetyl adenylate (R00316, EC 6.2.1.1). Catalysed by acetyl-CoA synthetase: acs (I6G47_10465).
- Acetyl adenylate <=> Acetyl-CoA. Acetyl adenylate + CoA <=> AMP + Acetyl-CoA (R00236, EC 6.2.1.1). Catalysed by acetyl-CoA synthetase: acs.
- Acetyl-CoA => Acetoacetyl-CoA. 2 Acetyl-CoA <=> CoA + Acetoacetyl-CoA (R00238, EC 2.3.1.9). Catalysed by acetyl-CoA C-acetyltransferase: I6G47_01435, I6G47_06075, I6G47_10175, I6G47_21835, I6G47_22680, I6G47_25660.
- Acetyl-CoA => (S)-Malate. (S)-Malate + CoA <=> Acetyl-CoA + H2O + Glyoxylate (R00472, EC 2.3.3.9). Catalysed by malate synthase: I6G47_21340.
- Acetate <=> Acetyl-CoA. Succinyl-CoA + Acetate <=> Acetyl-CoA + Succinate (R10343, EC 2.8.3.18). Catalysed by succinyl-CoA:acetate CoA-transferase: I6G47_22105.
- Acetyl-CoA => Malonyl-CoA. ATP + Acetyl-CoA + HCO3- <=> ADP + Orthophosphate + Malonyl-CoA (R00742, EC 6.4.1.2). Catalysed by acetyl-CoA carboxylase, biotin carboxylase subunit: accC (I6G47_17175), I6G47_19160; acetyl-CoA carboxylase carboxyl transferase subunit alpha: I6G47_11665; acetyl-CoA carboxylase carboxyl transferase subunit beta: I6G47_29795; acetyl-CoA carboxylase biotin carboxyl carrier protein: I6G47_17180; acetyl-CoA/propionyl-CoA/long-chain acyl-CoA carboxylase, biotin carboxylase, biotin carboxyl carrier protein: I6G47_26975.
- Acetyl-CoA <=> Acetate. Acetyl-CoA + Propanoate <=> Acetate + Propanoyl-CoA (R00928, EC 2.8.3.1). Catalysed by propionate CoA-transferase: I6G47_02765.
- Acetyl-CoA => alpha-Isopropylmalate. alpha-Isopropylmalate + CoA <=> Acetyl-CoA + 3-Methyl-2-oxobutanoic acid + H2O (R01213, EC 2.3.3.13). Catalysed by 2-isopropylmalate synthase: I6G47_29430, leuA (I6G47_31765), I6G47_31770.
- Pyruvate <=> (R)-Lactate. (R)-Lactate + Quinone <=> Pyruvate + Hydroquinone (R11591, EC 1.1.5.12). Catalysed by D-lactate dehydrogenase (quinone): dld (I6G47_06915).
- (R)-Lactate => Pyruvate. (R)-Lactate + 2 Ferricytochrome c <=> Pyruvate + 2 Ferrocytochrome c + 2 H+ (R00197, EC 1.1.2.4). Catalysed by D-lactate dehydrogenase (cytochrome): I6G47_22005.
- (R)-Lactate <=> Pyruvate. (R)-Lactate + NAD+ <=> Pyruvate + NADH + H+ (R00704, EC 1.1.1.28). Catalysed by D-lactate dehydrogenase (quinone): dld.
- Phosphoenolpyruvate => Pyruvate. Nucleoside triphosphate + Pyruvate <=> NDP + Phosphoenolpyruvate (R02320, EC 2.7.1.40). Catalysed by pyruvate kinase: pyk.
- Oxaloacetate <=> Phosphoenolpyruvate. GTP + Oxaloacetate <=> GDP + Phosphoenolpyruvate + CO2 (R00431, EC 4.1.1.32). Catalysed by phosphoenolpyruvate carboxykinase (GTP): I6G47_22265.
- Oxaloacetate <=> Phosphoenolpyruvate. ITP + Oxaloacetate <=> IDP + Phosphoenolpyruvate + CO2 (R00726, EC 4.1.1.32). Catalysed by phosphoenolpyruvate carboxykinase (GTP): I6G47_22265.
- (S)-Malate <=> Fumarate. (S)-Malate <=> Fumarate + H2O (R01082, EC 4.2.1.2). Catalysed by fumarate hydratase, class I: I6G47_10535; fumarate hydratase, class II: fumC (I6G47_10530), I6G47_17475.
- (S)-Lactate => Pyruvate. (S)-Lactate + 2 Ferricytochrome c <=> Pyruvate + 2 Ferrocytochrome c + 2 H+ (R00196, EC 1.1.2.3). Catalysed by L-lactate dehydrogenase (cytochrome): lldD (I6G47_06920), I6G47_20700, I6G47_26630, I6G47_29425.
- Acetaldehyde <=> Acetate. Acetaldehyde + NAD+ + H2O <=> Acetate + NADH + H+ (R00710, EC 1.2.1.3). Catalysed by aldehyde dehydrogenase (NAD+): I6G47_23950, I6G47_31670.
- Acetaldehyde <=> Acetate. Acetaldehyde + NADP+ + H2O <=> Acetate + NADPH + H+ (R00711, EC 1.2.1.-). Catalysed by aldehyde dehydrogenase: I6G47_27400.
- Ethanol <=> Acetaldehyde. Ethanol + NAD+ <=> Acetaldehyde + NADH + H+ (R00754, EC 1.1.1.1). Catalysed by S-(hydroxymethyl)glutathione dehydrogenase / alcohol dehydrogenase: I6G47_12120; alcohol dehydrogenase, propanol-preferring: adhP (I6G47_09835).
- (R)-S-Lactoylglutathione => (R)-Lactate. (R)-S-Lactoylglutathione + H2O <=> Glutathione + (R)-Lactate (R01736, EC 3.1.2.6). Catalysed by hydroxyacylglutathione hydrolase: I6G47_23980, gloB (I6G47_31595).
- (R)-Lactaldehyde <=> Methylglyoxal. (R)-Lactaldehyde + NAD+ <=> Methylglyoxal + NADH + H+ (R02527, EC 1.1.1.79). Catalysed by glyoxylate/hydroxypyruvate reductase: I6G47_17515, I6G47_25755, I6G47_27440.
- Methylglyoxal => Pyruvate. Methylglyoxal + NAD+ + H2O <=> Pyruvate + NADH + H+ (R00203, EC 1.2.1.22). Catalysed by lactaldehyde dehydrogenase / glycolaldehyde dehydrogenase: aldA (I6G47_23350).
- (S)-Lactaldehyde => (S)-Lactate. (S)-Lactaldehyde + NAD+ + H2O <=> (S)-Lactate + NADH + H+ (R01446, EC 1.2.1.22). Catalysed by lactaldehyde dehydrogenase / glycolaldehyde dehydrogenase: aldA.
- (R)-S-Lactoylglutathione <=> Methylglyoxal. (R)-S-Lactoylglutathione <=> Glutathione + Methylglyoxal (R02530, EC 4.4.1.5). Catalysed by lactoylglutathione lyase: gloA (I6G47_04470), I6G47_05310.

Other genes on the map
- I6G47_00550: D-glycerate dehydrogenase [K00090; EC 1.1.1.79, 1.1.1.81, 1.1.1.215]

Compounds on the reference map, across all species
Pyruvate; Acetyl-CoA; Acetate; Oxaloacetate; Succinate; Formate; Thiamin diphosphate; Phosphoenolpyruvate; Malonyl-CoA; Acetaldehyde; Fumarate; (S)-Malate; (S)-Lactate; Acetyl phosphate; (R)-Lactate; Acetoacetyl-CoA; (S)-Lactaldehyde; Ethanol; Methylglyoxal; (R)-Lactaldehyde; (R)-2-Hydroxybutane-1,2,4-tricarboxylate; (R)-2-Ethylmalate; alpha-Isopropylmalate; Acetylenedicarboxylate; (R)-S-Lactoylglutathione; 2-Hydroxyethylenedicarboxylate; 2-(alpha-Hydroxyethyl)thiamine diphosphate; Acetyl adenylate; 2-Propylmalate; Enzyme N6-(lipoyl)lysine; Enzyme N6-(dihydrolipoyl)lysine; [Dihydrolipoyllysine-residue acetyltransferase] S-acetyldihydrolipoyllysine

Modules complete in this genome
- Phosphate acetyltransferase-acetate kinase pathway, acetyl-CoA => acetate (M00579)
- CAM (Crassulacean acid metabolism), dark (M00168)
- Pyruvate oxidation, pyruvate => acetyl-CoA (M00307)

Related pathways
- Glycolysis / Gluconeogenesis; Citrate cycle (TCA cycle); Fatty acid biosynthesis; Alanine, aspartate and glutamate metabolism; Glycine, serine and threonine metabolism; Valine, leucine and isoleucine biosynthesis; Lysine biosynthesis; Glyoxylate and dicarboxylate metabolism; Propanoate metabolism; Butanoate metabolism; Nicotinate and nicotinamide metabolism; Biosynthesis of type II polyketide backbone
